Organism: Acuticoccus sediminis. Proteins placed by automatic annotation (unreviewed entries).

Other members. Genes: DLJ53_01265 (A0A8B2NZQ7), DLJ53_06600 (A0A8B2P2E4)

Pathway: osmoregulated periplasmic glucan (OPG) biosynthesis (glycan metabolism) in Acuticoccus sediminis.
